Organism: Davidia involucrata
Source: MapMan bin assignment (PLAZA 5.0)

Genes assigned to this bin (1):
- Dinv19921

MapMan bin: Coenzyme metabolism > phylloquinone biosynthesis > isochorismate synthase (ICS)
Identifier: 7.14.2
Parent bin: Coenzyme metabolism > phylloquinone biosynthesis
